PF4V1
Organism: Homo sapiens
Evidence: text mining, prediction, high-throughput screens or automatic expansion of pathway diagrams; not curated as such by hand
Identifier: P10720
Protein name: Platelet factor 4 variant

Text-mined or predicted regulation:
Transcription factors without a cited paper, each regulates transcription of PF4V1: CTCF [PAZAR, DoRothEA confidence D]